# RNA processing > RNA modification > mRNA methylation > N6-methyladenosine demethylation

Organism: Ananas comosus
Source: MapMan bin assignment (PLAZA 5.0)

RNA processing > RNA modification > mRNA methylation > N6-methyladenosine demethylation > demethylase (ALKBH9) (3):
LOC109718387, LOC109727393, LOC109712499

RNA processing > RNA modification > mRNA methylation > N6-methyladenosine demethylation > demethylase (ALKBH10) (2):
Aco023369, Aco028330

Identifier: 16.5.8.3
Parent bin: RNA processing > RNA modification > mRNA methylation
Child terms with annotated genes: RNA processing > RNA modification > mRNA methylation > N6-methyladenosine demethylation > demethylase (ALKBH9) (3); RNA processing > RNA modification > mRNA methylation > N6-methyladenosine demethylation > demethylase (ALKBH10) (2)
